Phytohormone action > cytokinin > perception and signal transduction > receptor protein (AHK)
Brassica napus, MapMan bin assignment (PLAZA 5.0)

Identifier: 11.4.2.1
Parent bin: Phytohormone action > cytokinin > perception and signal transduction

Genes assigned to this bin (8):
- A03p44530
- A04p09950
- A06p43990
- A07p11950
- C03p55330
- C04p43460
- C07p17890
- C07p32610
